MapMan bin: Solute transport > primary active transport > P-type ATPase superfamily > P2 family > P2B-type calcium cation-transporting ATPase (ACA)
Species: Daucus carota
Database: MapMan bin assignment (PLAZA 5.0)
Identifier: 24.1.2.2.2
Parent bin: Solute transport > primary active transport > P-type ATPase superfamily > P2 family

Genes assigned to this bin (19):
- DCAR_015164
- DCAR_014677
- DCAR_020508
- DCAR_027251
- DCAR_012815
- DCAR_024233
- DCAR_016976
- DCAR_030859
- DCAR_010825
- DCAR_018013
- DCAR_003231
- DCAR_027250
- DCAR_025796
- DCAR_027246
- DCAR_022364
- DCAR_022623
- DCAR_024185
- DCAR_002697
- DCAR_005461
